Teichoic acid biosynthesis - Streptomyces globisporus
KEGG pathway sgb00552
Organism: Streptomyces globisporus (Prokaryotes > Bacteria > Actinomycetota > Streptomyces)
Genes are placed on KEGG's reference pathway by orthology. The organism may not use every step.
Class: Metabolism > Glycan biosynthesis and metabolism

Teichoic acids (TAs) are a class of cell surface glycopolymers found in the cell wall of Gram-positive bacteria. They are anionic polymers consisting of glycerol phosphate (GroP) or ribitol phosphate (RboP) repeat units linked by phosphodiester bonds. There are two types of teichoic acids: wall teichoic acid (WTA), which is attached to peptidoglycan by a disaccharide linkage unit, and lipoteichoic acid (LTA), which is attached to the plasma membrane by the Glc-DAG anchor. The repat units of both WTA and LTA may further be modified by glycosyl residues and/or D-alanine esters, generating structural variations.

Reactions:
di-trans,poly-cis-Undecaprenyl diphosphate => di-trans,poly-cis-Undecaprenyl phosphate. di-trans,poly-cis-Undecaprenyl diphosphate + H2O <=> di-trans,poly-cis-Undecaprenyl phosphate + Orthophosphate (R05627, EC 3.6.1.27). Catalysed by undecaprenyl-diphosphatase: WQO_04410; undecaprenyl-diphosphatase: WQO_15990.
UDP-N-acetyl-D-glucosamine + di-trans,poly-cis-Undecaprenyl phosphate => N-Acetyl-alpha-D-glucosaminyl-diphospho-ditrans,octacis-undecaprenol. UDP-N-acetyl-D-glucosamine + di-trans,poly-cis-Undecaprenyl phosphate <=> N-Acetyl-alpha-D-glucosaminyl-diphospho-ditrans,octacis-undecaprenol + UMP (R12859, EC 2.7.8.33). Catalysed by UDP-GlcNAc:undecaprenyl-phosphate/decaprenyl-phosphate GlcNAc-1-phosphate transferase: WQO_24665.
CDP-glycerol + 4-O-[(2R)-1-Glycerophospho]-N-acetyl-beta-D-mannosaminyl-(1->4)-N-acetyl-alpha-D-glucosaminyl-diphospho-ditrans,octacis-undecaprenol => PolyGroP-WTA. n CDP-glycerol + 4-O-[(2R)-1-Glycerophospho]-N-acetyl-beta-D-mannosaminyl-(1->4)-N-acetyl-alpha-D-glucosaminyl-diphospho-ditrans,octacis-undecaprenol <=> n CMP + PolyGroP-WTA (R12861, EC 2.7.8.12). Catalysed by CDP-glycerol glycerophosphotransferase: WQO_10705, WQO_12775, WQO_12780, WQO_12800.
(GlcNAc)1 (Gro)2 (ManNAc)1 (Rib-ol)1 (*)1 (P)3 (PP-Und)1 + UDP-N-acetyl-D-glucosamine => beta-O-GlcNAcylated WTA. n UDP-N-acetyl-D-glucosamine + G13173 <=> n UDP + beta-O-GlcNAcylated WTA (R12872, EC 2.4.1.355). Catalysed by poly(ribitol-phosphate) beta-N-acetylglucosaminyltransferase: WQO_10750.
